Protein modification > phosphorylation > CK protein kinase superfamily > protein kinase (MLK)
Sequoiadendron giganteum, MapMan bin assignment (PLAZA 5.0)

Identifier: 18.4.4.2
Parent bin: Protein modification > phosphorylation > CK protein kinase superfamily

Genes assigned to this bin (2):
- SEGI_00257
- SEGI_01722
